A KEGG organism pathway
Organism: Borrelia anserina (Prokaryotes > Bacteria > Spirochaetota > Borrelia)
Genes are placed on KEGG's reference pathway by orthology. The organism may not use every step.

Genes
- ligA (N187_02715): DNA ligase (NAD(+)) LigA [K01972; EC 6.5.1.2]
- N187_02840: DNA polymerase III subunit alpha [K02337; EC 2.7.7.7]
- N187_02115: DNA polymerase III subunit beta [K02338; EC 2.7.7.7]
- N187_02210: DNA polymerase III subunit delta [K02340; EC 2.7.7.7]
- N187_02260: DNA polymerase III subunit gamma/tau [K02343; EC 2.7.7.7]
- N187_03795: hypothetical protein [K02343; EC 2.7.7.7]
- N187_00550: single-stranded DNA-binding protein [K03111]
- N187_03975: DNA mismatch repair protein MutS [K03555]
- N187_01010: DNA mismatch repair protein MutL [K03572]
- N187_01650: DNA helicase [K03657; EC 5.6.2.4]
- N187_00470: DNA mismatch repair protein MutS [K07456]
- N187_01220: single-stranded-DNA-specific exonuclease RecJ [K07462; EC 3.1.-.-]

This pathway is Mismatch repair - Borrelia anserina.
KEGG pathway bane03430
Class: Genetic Information Processing > Replication and repair
